# cholesterol biosynthetic pathway

Organism: Sus scrofa
Source: Rat Genome Database Pathway Ontology annotations
Evidence codes: ISO sequence orthology

Those metabolic reactions involved in the synthesis of cholesterol, an essential sterol component of mammalian cell membrane. Cholesterol is the precursor of all steroid hormones.

Genes annotated directly (18):
- ACAT2 (acetyl-CoA acetyltransferase 2): ISO from SMPDB; ISO PMID:16876788
- CYP51A1 (cytochrome P450 family 51 subfamily A member 1): ISO from SMPDB; ISO PMID:12668600; ISO PMID:7581240
- DHCR24 (24-dehydrocholesterol reductase): ISO from SMPDB; ISO PMID:12668600
- DHCR7 (7-dehydrocholesterol reductase): ISO PMID:12668600; ISO PMID:9831636
- EBP (EBP cholestenol delta-isomerase): ISO from SMPDB; ISO PMID:12668600
- FDFT1 (farnesyl-diphosphate farnesyltransferase 1): ISO from SMPDB; ISO PMID:16440058; ISO PMID:16876788
- FDPS (farnesyl diphosphate synthase): ISO from SMPDB; ISO PMID:16876788
- HMGCR (3-hydroxy-3-methylglutaryl-CoA reductase): ISO from SMPDB; ISO PMID:16876788
- HMGCS1 (3-hydroxy-3-methylglutaryl-CoA synthase 1): ISO from SMPDB; ISO PMID:16876788
- LBR (lamin B receptor): ISO PMID:12668600
- LOC100625049 (isopentenyl-diphosphate Delta-isomerase 1): ISO from SMPDB; ISO PMID:16876788
- LSS (lanosterol synthase): ISO from SMPDB; ISO PMID:1429550; ISO PMID:16876788
- MVD (mevalonate diphosphate decarboxylase): ISO from SMPDB; ISO PMID:16876788
- MVK (mevalonate kinase): ISO from SMPDB; ISO PMID:16876788
- NSDHL (NAD(P) dependent 3-beta-hydroxysteroid dehydrogenase NSDHL): ISO from SMPDB; ISO PMID:12668600
- PMVK (phosphomevalonate kinase): ISO from SMPDB; ISO PMID:16876788
- SC5D (sterol-C5-desaturase): ISO from SMPDB; ISO PMID:12668600; ISO PMID:7961720
- SQLE (squalene epoxidase): ISO from SMPDB; ISO PMID:16876788

Genes annotated directly: ISO from SMPDB (6):
- SOAT1 (sterol O-acyltransferase 1)
- MSMO1 (methylsterol monooxygenase 1)
- GGPS1 (geranylgeranyl diphosphate synthase 1)
- TM7SF2 (transmembrane 7 superfamily member 2)
- HSD17B7 (hydroxysteroid 17-beta dehydrogenase 7)
- LIPA (lipase A, lysosomal acid type)

Identifier: PW:0000454
Parent terms: is a steroid biosynthetic pathway; is a cholesterol metabolic pathway
